# Two-component system - Chitinirhabdus sediminis
KEGG pathway cses02020
Organism: Chitinirhabdus sediminis (Prokaryotes > Bacteria > Betaproteobacteria > Chitinirhabdus)
Projected from a reference pathway through KEGG orthologs, so not all of it need apply to this organism.
Only part of this genome's gene assignments is listed here.
Class: Environmental Information Processing > Signal transduction

Genes
  pilG (ACTSKR_02610): twitching motility two-component system response regulator PilG [K02657]
  rpoN (ACTSKR_15730): RNA polymerase sigma-54 factor [K03092]
  narL (ACTSKR_13485): two-component system, NarL family, nitrate/nitrite response regulator NarL [K07684]
